Pyrimidine degradation in Acholeplasma laidlawii PG-8A

Genome GCF_000018785.1 (Mycoplasmota); 3 of 7 orthologous groups present.

- SsuD, Pyrimidine monooxygenase RutA (COG2141; EC 1.14.99.46): ACL_RS02645 (WP_012242476.1, 348 aa)
  (1) uracil + FMNH2 + NADH + O2 = (Z)-3-ureidoacrylate + FMN + NAD(+) + H2O + H(+). (2) thymine + FMNH2 + NADH + O2 = (Z)-2-methylureidoacrylate + FMN + NAD(+) + H2O + H(+)
- NfnB, Malonic semialdehyde reductase (COG0778; EC 1.1.1.298): ACL_RS03535 (WP_012242657.1, 202 aa)
  3-hydroxypropanoate + NADP(+) = 3-oxopropanoate + NADPH + H(+)
- UraA, Xanthine/uracil permease (COG2233): ACL_RS06810 (WP_012243299.1, 474 aa)
Not found in this genome: PncA (COG1335), RidA (COG0251), YdfG (COG4221), RutF (COG1853)
